A KEGG organism pathway
Organism: Pseudomonas wadenswilerensis B21-022
Derived from the reference map by orthology, which does not show that the pathway is active here.
Only part of this genome's gene assignments is listed here.

Reactions:
Hydrogen selenide => Selenophosphoric acid. ATP + Hydrogen selenide + H2O <=> AMP + Selenophosphoric acid + Orthophosphate (R03595, EC 2.7.9.3). Catalysed by selenide, water dikinase: selD (LOY45_04285).
Selenate => Adenylyl selenate. ATP + Selenate <=> Diphosphate + Adenylyl selenate (R04929, EC 2.7.7.4). Catalysed by sulfate adenylyltransferase subunit 2: cysD (LOY45_09935), cysD (LOY45_21985).
Selenohomocysteine => L-Selenomethionine. Selenohomocysteine + 5-Methyltetrahydropteroyltri-L-glutamate <=> L-Selenomethionine + Tetrahydropteroyltri-L-glutamate (R09365, EC 2.1.1.14). Catalysed by 5-methyltetrahydropteroyltriglutamate--homocysteine methyltransferase: metE (LOY45_20825).

Name of this pathway: Selenocompound metabolism - Pseudomonas wadenswilerensis B21-022
KEGG pathway pwd00450
Class: Metabolism > Metabolism of other amino acids
